Biosynthesis of various plant secondary metabolites - Oceanobacillus oncorhynchi
KEGG pathway oon00999
Organism: Oceanobacillus oncorhynchi (Prokaryotes > Bacteria > Bacilli > Oceanobacillus)
Genes are placed on KEGG's reference pathway by orthology. The organism may not use every step.
Class: Metabolism > Biosynthesis of other secondary metabolites

Reactions
  L-Methionine => S-Adenosyl-L-methionine. Orthophosphate + Diphosphate + S-Adenosyl-L-methionine <=> ATP + L-Methionine + H2O (R00177, EC 2.5.1.6). Catalysed by S-adenosylmethionine synthetase: metK (NP440_16590).
  3-Dehydroshikimate => 3,5-Dehydroshikimate. 3-Dehydroshikimate + NADP+ <=> 3,5-Dehydroshikimate + NADPH + H+ (R12885, EC 1.1.1.25). Catalysed by shikimate dehydrogenase: aroE (NP440_14395), aroE (NP440_21700).
